Organism: Mucilaginibacter gossypiicola. Proteins placed by automatic annotation (unreviewed entries).

Sub-pathway: L-tryptophan from chorismate
Step 4 of 5: indole-3-glycerol-phosphate synthase (EC 4.1.1.48). Genes: trpC (SAMN05192574_102535, A0A1H8E2F9)
  1-(2-carboxyphenylamino)-1-deoxy-D-ribulose 5-phosphate + H(+) = (1S,2R)-1-C-(indol-3-yl)glycerol 3-phosphate + CO2 + H2O [RHEA:23476]
Step 5 of 5: tryptophan synthase (EC 4.2.1.20). Genes: trpA (SAMN05192574_11457, A0A1H8T0I2)
  (1S,2R)-1-C-(indol-3-yl)glycerol 3-phosphate + L-serine = D-glyceraldehyde 3-phosphate + L-tryptophan + H2O [RHEA:10532]
Step 5 of 5: tryptophan synthase (EC 4.2.1.20); phosphoribosylanthranilate isomerase (EC 5.3.1.24). Genes: trpB (SAMN05192574_11456, A0A1H8T0L3)
  (1S,2R)-1-C-(indol-3-yl)glycerol 3-phosphate + L-serine = D-glyceraldehyde 3-phosphate + L-tryptophan + H2O [RHEA:10532]
  N-(5-phospho-beta-D-ribosyl)anthranilate = 1-(2-carboxyphenylamino)-1-deoxy-D-ribulose 5-phosphate [RHEA:21540]

Pathway: L-tryptophan biosynthesis (amino-acid biosynthesis) in Mucilaginibacter gossypiicola.
